Pyridoxal phosphate biosynthesis in Bergeyella cardium HPQL

Genome GCF_009914665.1 (Bacteroidota); 3 of 8 orthologous groups present.

- pdxA, 4-hydroxy-L-threonine phosphate dehydrogenase PdxA (COG1995; EC 1.1.1.262): DBX24_RS07820 (WP_120489181.1, 358 aa)
- pdxJ, Pyridoxine 5'-phosphate synthase PdxJ (COG0854; EC 2.6.99.2): DBX24_RS07205 (WP_160224421.1, 239 aa)
- pdxH, Pyridoxine/pyridoxamine 5'-phosphate oxidase (COG0259; EC 1.4.3.5): DBX24_RS01930 (WP_120488605.1, 214 aa)
Not found in this genome: PdxB (COG1052), dxs (COG1154), pdxK (COG2240), SNZ1 (COG0214), SNZ2 (COG0311)
